Cytoskeleton organisation > plastid movement > WEB1-PMI2 actin filament reorganisation complex > component PMI2
Cucumis sativus L., MapMan bin assignment (PLAZA 5.0)

Identifier: 20.5.7.2
Parent bin: Cytoskeleton organisation > plastid movement > WEB1-PMI2 actin filament reorganisation complex

Genes assigned to this bin (1):
- CsaV3_2G033850
